A KEGG organism pathway
Organism: Gloeobacter kilaueensis (Prokaryotes > Bacteria > Cyanobacteriota > Gloeobacter)
The steps and any description are KEGG's general ones. This genome's genes are matched to them by orthology.

## Reactions
* L-Glutamate => L-Glutamyl 5-phosphate. ATP + L-Glutamate <=> ADP + L-Glutamyl 5-phosphate (R00239, EC 2.7.2.11). Catalysed by glutamate 5-kinase: proB (GKIL_2983).
* L-Glutamyl 5-phosphate => L-Glutamate 5-semialdehyde. L-Glutamate 5-semialdehyde + Orthophosphate + NADP+ <=> L-Glutamyl 5-phosphate + NADPH + H+ (R03313, EC 1.2.1.41). Catalysed by glutamate-5-semialdehyde dehydrogenase: proA (GKIL_2639).

## Compounds on the reference map, across all species
CoA; L-Glutamate; Malonyl-CoA; L-Proline; Pantetheine; Pantetheine 4'-phosphate; L-Glutamate 5-semialdehyde; L-Glutamyl 5-phosphate; (S)-1-Pyrroline-5-carboxylate; Thienamycin; (5R)-Carbapen-2-em-3-carboxylate; Epithienamycin E; (2S,5S)-trans-Carboxymethylproline; (3S,5S)-Carbapenam-3-carboxylic acid; 8-Dehydroxythienamycin; Northienamycin; PS-5; OA-6129 B1; OA-6129 B2; N-Acetylthienamycin; Epithienamycin F; OA-6129 A; OA-6129 C; MM 4550; Deacetylepithienamycin F; C20818; C20819; 2,3-Dihydrothienamycin; C20821; C20822; C20823; (2R,3R,5R)-2-(S-Pantetheinyl)-carbapenam-3-carboxylate; (2R,3R,5S,6R)-6-(Methyl)-2-(S-pantetheinyl)-carbapenam-3-carboxylate; (2R,3R,5S,6R)-6-(Ethyl)-2-(S-pantetheinyl)-carbapenam-3-carboxylate; 6-Desethyl-OA-6129 A; C23073

Name of this pathway: Carbapenem biosynthesis - Gloeobacter kilaueensis
KEGG pathway glj00332
Class: Metabolism > Biosynthesis of other secondary metabolites

Carbapenems are broad-spectrum beta-lactam antibiotics, which are often considered as the antibiotics of last resort. A naturally occurring carbapenem, thienamycin, was first discovered in Streptomyces cattleya. This diagram shows how a simple carbapenem, carbapenem-3-carboxylate, is synthesized from malonyl-CoA and pyrroline-5-carboxylate. For structurally complex carbapenems, such as thienamycin, olivanic acid, epi-thienamycin and carbapenems of the OA-6129 group, uncertainty remains about the mechanism and timing for the inversion of the C-5 carbapenam bridgehead, the desaturation of the C-2/C-3 bond and the attachment of the C-2 and C-6 side chains.

## Related pathways
* Arginine and proline metabolism
